Organism: Anopheles christyi. Proteins placed by automatic annotation (unreviewed entries).

Member: molybdopterin molybdotransferase (EC 2.10.1.1); molybdopterin adenylyltransferase (EC 2.7.7.75). Genes: ACHR008720 (A0A182KD83)
  adenylyl-molybdopterin + molybdate = Mo-molybdopterin + AMP + H(+) [RHEA:35047]
  molybdopterin + ATP + H(+) = adenylyl-molybdopterin + diphosphate [RHEA:31331]
Member: cyclic pyranopterin monophosphate synthase (EC 4.6.1.17); GTP 3',8-cyclase (EC 4.1.99.22). Genes: ACHR004677 (A0A182K1P3)
  (8S)-3',8-cyclo-7,8-dihydroguanosine 5'-triphosphate = cyclic pyranopterin phosphate + diphosphate [RHEA:49580]
  GTP + AH2 + S-adenosyl-L-methionine = (8S)-3',8-cyclo-7,8-dihydroguanosine 5'-triphosphate + 5'-deoxyadenosine + L-methionine + A + H(+) [RHEA:49576]

Pathway: molybdopterin biosynthesis (cofactor biosynthesis) in Anopheles christyi.
